L-cysteine biosynthesis in Rhodopseudomonas rhenobacensis

Class: Amino-acid biosynthesis. Proteins placed by automatic annotation (unreviewed entries).

Sub-pathway: L-cysteine from L-serine
Step 1 of 2: serine O-acetyltransferase (EC 2.3.1.30). Genes: HNR60_004653 (A0A7W7Z8B0)
  L-serine + acetyl-CoA = O-acetyl-L-serine + CoA [RHEA:24560]
Step 2 of 2: cysteine synthase (EC 2.5.1.47). Genes: HNR60_003061 (A0A7W7Z5M1), HNR60_004303 (A0A7W7Z7L4)
  O-acetyl-L-serine + hydrogen sulfide = L-cysteine + acetate [RHEA:14829]
